Nucleotide excision repair - Schistocerca gregaria (desert locust)
KEGG pathway sgre03420
Organism: Schistocerca gregaria (desert locust) (Eukaryotes > Animals > Insects > other Insecta)
The steps and any description are KEGG's general ones. This genome's genes are matched to them by orthology.
Class: Genetic Information Processing > Replication and repair

[Genes]
  Cdk7 (126281903): cyclin-dependent kinase 7 isoform X1 [K02202; EC 2.7.11.22, 2.7.11.23]
  126319932: cyclin-dependent kinase 7-like [K02202; EC 2.7.11.22, 2.7.11.23]
  DNApol-epsilon255 (126267081): DNA polymerase epsilon catalytic subunit 1 isoform X1 [K02324; EC 2.7.7.7]
  DNApol-epsilon58 (126359832): DNA polymerase epsilon subunit 2 [K02325; EC 2.7.7.7]
  Chrac-14 (126266606): DNA polymerase epsilon subunit 3 [K02326; EC 2.7.7.7]
  126325829: uncharacterized protein LOC126325829 [K02327; EC 2.7.7.7]
  PolD1 (126334770): DNA polymerase delta catalytic subunit [K02327; EC 2.7.7.7]
  PolD2 (126354047): DNA polymerase delta subunit 2 [K02328]
  126318245: uncharacterized protein LOC126318245 [K02335; EC 2.7.7.7]
  126323716: uncharacterized protein LOC126323716 [K03006; EC 2.7.7.6]
  RpII215 (126334829): DNA-directed RNA polymerase II subunit RPB1 [K03006; EC 2.7.7.6]
  Rpb11 (126270358): DNA-directed RNA polymerase II subunit RPB11 [K03008]
  126318616: DNA-directed RNA polymerase II subunit rpb2-like [K03010; EC 2.7.7.6]
  RpII140 (126355927): DNA-directed RNA polymerase II subunit RPB2 [K03010; EC 2.7.7.6]
  126323917: DNA-directed RNA polymerase II subunit rpb3-like [K03011]
  RpII33 (126337004): DNA-directed RNA polymerase II subunit RPB3 [K03011]
  Polr2D (126295426): DNA-directed RNA polymerase II subunit Rpb4 [K03012]
  Rpb5 (126272815): DNA-directed RNA polymerases I, II, and III subunit RPABC1 isoform X1 [K03013]
  126284085: DNA-directed RNA polymerases I, II, and III subunit RPABC2-like [K03014]
  126332181: DNA-directed RNA polymerases I, II, and III subunit RPABC2-like [K03014]
  Rpb7 (126335516): DNA-directed RNA polymerase II subunit RPB7 [K03015]
  Rpb8 (126361556): DNA-directed RNA polymerases I, II, and III subunit RPABC3 isoform X1 [K03016]
  RpII15 (126284008): DNA-directed RNA polymerase II subunit RPB9 [K03017]
  Tfb1 (126354781): transcription initiation factor TFIIH subunit 1 [K03141]
  Ssl1 (126353928): transcription initiation factor TFIIH subunit 2 [K03142]
  Tfb4 (126355257): transcription initiation factor TFIIH subunit 3 [K03143]
  mrn (126273642): transcription initiation factor TFIIH subunit 4 [K03144]
  126299242: DNA polymerase epsilon subunit 4-like [K03506; EC 2.7.7.7]
  126315376: RING-box protein 1-like [K03868; EC 2.3.2.32]
  Roc1a (126354682): RING-box protein 1A [K03868; EC 2.3.2.32]
  PCNA (126284030): proliferating cell nuclear antigen [K04802]
  CycH (126278685): cyclin H [K06634]
  RpA-70 (126291622): replication factor A1 [K07466]
  126336304: DNA excision repair protein ERCC-8 [K10570]
  126319915: cullin-4A-like [K10609]
  pic (126347401): DNA damage-binding protein 1 [K10610]
  126314437: DNA ligase 1-like [K10747; EC 6.5.1.1, 6.5.1.6, 6.5.1.7]
  DNAlig1 (126353476): DNA ligase 1 isoform X1 [K10747; EC 6.5.1.1, 6.5.1.6, 6.5.1.7]
  Gnf1 (126279025): replication factor C subunit 1 [K10754]
  RfC4 (126279028): replication factor C subunit 2 [K10755]
  126319957: probable replication factor C subunit 4 isoform X1 [K10755]
  126320419: replication factor C subunit 2-like [K10755]
  126336848: replication factor C subunit 4 [K10755]
  RfC38 (126267458): replication factor C subunit 3 [K10756]
  RfC3 (126272682): replication factor C subunit 5 [K10756]
  126320355: replication factor C subunit 3-like isoform X1 [K10756]
  126322731: replication factor C subunit 5-like isoform X1 [K10756]
  126297724: UV excision repair protein RAD23 [K10839]
  126354909: uncharacterized protein LOC126354909 [K10840]
  126335541: DNA excision repair protein ERCC-6-like [K10841]
  Mat1 (126272852): CDK-activating kinase assembly factor MAT1 [K10842]
  126304713: general transcription and DNA repair factor IIH helicase subunit XPB-like [K10843; EC 5.6.2.4]
  hay (126354389): general transcription and DNA repair factor IIH helicase subunit XPB [K10843; EC 5.6.2.4]
  Xpd (126334882): general transcription and DNA repair factor IIH helicase subunit XPD [K10844; EC 5.6.2.3]
  Xpac (126272176): DNA-repair protein complementing XP-A cells [K10847]
  mei-9 (126284479): DNA excision repair protein ERCC-4 [K10848; EC 3.1.-.-]
  Ercc1 (126283521): DNA excision repair protein ERCC-1 [K10849]
